Vancomycin resistance - Lysinibacillus capsici
KEGG pathway lcap01502
Organism: Lysinibacillus capsici (Prokaryotes > Bacteria > Bacilli > Lysinibacillus)
Projected from a reference pathway through KEGG orthologs, so not all of it need apply to this organism.
Class: Human Diseases > Drug resistance: antimicrobial

Vancomycin (VCM) is a glycopeptide antibiotic agent that inhibits the synthesis of peptidolgycan in the production of bacterial cell walls. It is active in most Gram-positive bacteria and acts by binding to the D-Ala-D-Ala C-terminus of pentapeptide, thus blocking the addition of subunits to the peptidoglycan backbone. The resistance to VCM was first described among enterococci in the late 1980s in Europe. Subsequently, vancomycin-resistant enteococci (VRE) have been observed in many countries. The genes encoding resistance are carried on plasmids that can tranfer themselves from cell to cell and on tranponsons that can jump from plamids to the chromosome. Up to now, at least six resistance operon types are characterized, namely VanA, VanB, VanC, VanD, VanE and VanG. The VanA and VanB operons are detected on plasmids or in the chromosome, whereas the rest are found in the chromosome. In addition, Streptomyces, which is non-pathogenic, non-glycopeptide-producing actinomycete, also shows high-level resistance to VCM. In Streptomyces, novel genes (vanK and vanJ) are characterized with no counterparts found in the resistance clusters of pathogenic bacteria. The expression of vancomycin resistance pathway is induced by the VanS-VanR two component system, and D-Ala-D-Lac or D-Ala-D-Ser dipsipeptides are formed in place of D-Ala-D-Ala dipeptide. Thus, VCM cannot bind to pentadepsipeptide[D-Lac] or pentadepsipeptide[D-Ser]. The D-Ala-D-Lac variation shows high levels of resistance to VCM, especially in VanA type, wheras the D-Ala-D-Ser variation shows low levels of resistance. The modified pepidoglycan can interact with cross-linking enzymes (PBPs), thus cell wall is successfully formed.

Interactions and regulation (reference wiring, genes placed by orthology)
* vanR induces expression of ICJ70_03075 [vanY].

Genes
* vanR (ICJ70_17725): VanR-ABDEGLN family response regulator transcription factor [K18349]
* ICJ70_01970: D-alanine--D-alanine ligase [K01921; EC 6.3.2.4]
* ICJ70_03110: D-alanine--D-alanine ligase [K01921; EC 6.3.2.4]
* alr (ICJ70_03160): alanine racemase [K01775; EC 5.1.1.1]
* ICJ70_03115: UDP-N-acetylmuramoyl-tripeptide--D-alanyl-D-alanine ligase [K01929; EC 6.3.2.10]
* ICJ70_15850: UDP-N-acetylmuramoyl-tripeptide--D-alanyl-D-alanine ligase [K01929; EC 6.3.2.10]
* ICJ70_15855: UDP-N-acetylmuramoyl-tripeptide--D-alanyl-D-alanine ligase [K01929; EC 6.3.2.10]
* ICJ70_15865: YheC/YheD family protein [K01929; EC 6.3.2.10]
* ICJ70_19810: phospho-N-acetylmuramoyl-pentapeptide-transferase [K01000; EC 2.7.8.13]
* ICJ70_12865: undecaprenyldiphospho-muramoylpentapeptide beta-N-acetylglucosaminyltransferase [K02563; EC 2.4.1.227]
* ICJ70_03075: M15 family metallopeptidase [K07260; EC 3.4.17.14]
* ICJ70_17720: HAMP domain-containing histidine kinase
